A KEGG organism pathway
Organism: Sphingomonas sanguinis (Prokaryotes > Bacteria > Alphaproteobacteria > Sphingomonas)
Genes are placed on KEGG's reference pathway by orthology. The organism may not use every step.

Reaction sequence 1:
1) D-Glucose 1-phosphate => ADP-glucose. ATP + D-Glucose 1-phosphate <=> Diphosphate + ADP-glucose (R00948, EC 2.7.7.27). Catalysed by glucose-1-phosphate adenylyltransferase: glgC (KV697_15780).
2) ADP-glucose => Amylose. ADP-glucose + Amylose <=> ADP + Amylose (R02421, EC 2.4.1.21). Catalysed by starch synthase: glgA (KV697_15775).
3) Amylose <=> Starch (R02110, EC 2.4.1.18). Catalysed by 1,4-alpha-glucan branching enzyme: glgB (KV697_15785).
4) Starch => Maltodextrin. Starch + n H2O <=> (n+1) Maltodextrin (R11261, EC 3.2.1.68). Catalysed by isoamylase: glgX (KV697_02215).
5) Maltodextrin <=> 1-alpha-D-[(1->4)-alpha-D-Glucosyl](n-1)-alpha-D-glucopyranoside (R01824, EC 5.4.99.15). Catalysed by (1->4)-alpha-D-glucan 1-alpha-D-glucosylmutase: treY (KV697_02200).
6) 1-alpha-D-[(1->4)-alpha-D-Glucosyl](n-1)-alpha-D-glucopyranoside => alpha,alpha-Trehalose. 1-alpha-D-[(1->4)-alpha-D-Glucosyl](n-1)-alpha-D-glucopyranoside + H2O <=> alpha,alpha-Trehalose + Maltodextrin (R11256, EC 3.2.1.141). Catalysed by maltooligosyltrehalose trehalohydrolase: treZ (KV697_02210).

Reaction sequence 2:
1) Starch => D-Glucose 1-phosphate. Starch + Orthophosphate <=> Amylose + D-Glucose 1-phosphate (R02111, EC 2.4.1.1). Catalysed by glycogen phosphorylase: KV697_15790; 4-alpha-glucanotransferase: malQ (KV697_02205); glycogen debranching enzyme: glgX (KV697_15765).
2) D-Glucose 1-phosphate <=> D-Glucose 6-phosphate (R08639, EC 5.4.2.2). Catalysed by phosphoglucomutase: KV697_15770.

Further reactions:
* D-Glucose 1-phosphate => UDP-glucose. UTP + D-Glucose 1-phosphate <=> Diphosphate + UDP-glucose (R00289, EC 2.7.7.9). Catalysed by UTP--glucose-1-phosphate uridylyltransferase: galU (KV697_17965).
* D-Glucose => D-Glucose 6-phosphate. ATP + D-Glucose <=> ADP + D-Glucose 6-phosphate (R00299, EC 2.7.1.2). Catalysed by glucokinase: glk (KV697_03480).
* alpha,alpha-Trehalose => D-Glucose. alpha,alpha-Trehalose + H2O <=> 2 D-Glucose (R00010, EC 3.2.1.28). Catalysed by alpha,alpha-trehalase: treF (KV697_15635).
* D-Glucose 6-phosphate <=> D-Fructose 6-phosphate (R00771, EC 5.3.1.9). Catalysed by glucose-6-phosphate isomerase: pgi (KV697_07555).
* UDP-glucose + D-Glucose 6-phosphate => alpha,alpha'-Trehalose 6-phosphate. UDP-glucose + alpha-D-Glucose 6-phosphate <=> UDP + alpha,alpha'-Trehalose 6-phosphate (R02737, EC 2.4.1.15). Catalysed by trehalose 6-phosphate synthase: KV697_15660.
* alpha,alpha'-Trehalose 6-phosphate => alpha,alpha-Trehalose. alpha,alpha'-Trehalose 6-phosphate + H2O <=> alpha,alpha-Trehalose + Orthophosphate (R02778, EC 3.1.3.12). Catalysed by trehalose 6-phosphate phosphatase: otsB (KV697_15670).
* Cellobiose => D-Glucose. Cellobiose + H2O <=> 2 D-Glucose (R00306, EC 3.2.1.21). Catalysed by beta-glucosidase: KV697_00220, KV697_03150, KV697_04400, KV697_18515, KV697_18540; beta-glucosidase: KV697_18125.
* Cellulose => Cellodextrin. Cellulose + H2O <=> Cellulose + Cellodextrin (R11307, EC 3.2.1.4). Catalysed by endoglucanase: KV697_18130, KV697_19250.
* Cellodextrin => Cellobiose + D-Glucose. Cellodextrin + (n-2) H2O <=> (n-2) D-Glucose + Cellobiose (R02887, EC 3.2.1.21). Catalysed by beta-glucosidase: KV697_00220, KV697_03150, KV697_04400, KV697_18515, KV697_18540; beta-glucosidase: KV697_18125.
* Cellodextrin <=> Cellobiose (R11308, EC 3.2.1.4). Catalysed by endoglucanase: KV697_18130, KV697_19250.
* Maltose => D-Glucose. Maltose + H2O <=> 2 D-Glucose (R00028, EC 3.2.1.20). Catalysed by alpha-glucosidase: KV697_01345, KV697_01915, KV697_14290, KV697_14295, KV697_18925.
* Maltose => D-Glucose + Amylose. Amylose + n D-Glucose <=> n Maltose (R05196, EC 2.4.1.25). Catalysed by 4-alpha-glucanotransferase: malQ.
* UDP-glucose => Sucrose 6'-phosphate. UDP-glucose + D-Fructose 6-phosphate <=> UDP + Sucrose 6'-phosphate (R00766, EC 2.4.1.14). Catalysed by sucrose-phosphate synthase: KV697_04430.
* Sucrose => D-Glucose + D-Fructose. Sucrose + H2O <=> D-Fructose + D-Glucose (R00801, EC 3.2.1.20). Catalysed by alpha-glucosidase: KV697_01345, KV697_01915, KV697_14290, KV697_14295, KV697_18925.
* D-Fructose => D-Fructose 6-phosphate. ATP + D-Fructose <=> ADP + D-Fructose 6-phosphate (R00760, EC 2.7.1.4). Catalysed by fructokinase: KV697_08520.
* Sucrose => Levan + D-Glucose. D-Glucose + Levan <=> Sucrose + Levan (R05140, EC 2.4.1.10). Catalysed by levansucrase: KV697_04550.
* beta-D-Glucoside => D-Glucose. beta-D-Glucoside + H2O <=> D-Glucose + ROH (R03527, EC 3.2.1.21). Catalysed by beta-glucosidase: KV697_00220, KV697_03150, KV697_04400, KV697_18515, KV697_18540; beta-glucosidase: KV697_18125.

Name of this pathway: Starch and sucrose metabolism - Sphingomonas sanguinis
KEGG pathway ssag00500
Class: Metabolism > Carbohydrate metabolism

Modules complete in this genome:
* Trehalose biosynthesis, D-glucose-1P => trehalose (M00565)
* Glycogen degradation, glycogen => glucose-6P (M00855)
* Glycogen biosynthesis, glucose-1P => glycogen/starch (M00854)
